Organism: Effusibacillus dendaii skT53, genome GCF_015097055.1 (Bacilli); 7 of 8 orthologous groups of one pathway present.

- MET3, Sulfate adenylyltransferase small subunit (COG2046; EC 2.7.7.4): skT53_RS11700 (WP_200757102.1, 392 aa), skT53_RS17470 (WP_200759046.1, 384 aa)
  sulfate + ATP + H(+) = adenosine 5'-phosphosulfate + diphosphate
- CysC, Adenylylsulfate kinase (COG0529; EC 2.7.1.25): skT53_RS17475 (WP_200759047.1, 201 aa)
  adenosine 5'-phosphosulfate + ATP = 3'-phosphoadenylyl sulfate + ADP + H(+)
- CysH, Phosphoadenylyl sulfate (PAPS) reductase (COG0175; EC 1.8.4.8): skT53_RS11710 (WP_200760969.1, 234 aa), skT53_RS17465 (WP_200759045.1, 236 aa)
  [thioredoxin]-disulfide + sulfite + adenosine 3',5'-bisphosphate + 2 H(+) = [thioredoxin]-dithiol + 3'-phosphoadenylyl sulfate
- CysJ, Sulfite reductase alpha subunit (flavoprotein) (COG0369; EC 1.8.1.2): skT53_RS16095 (WP_200758810.1, 615 aa)
  hydrogen sulfide + 3 NADP(+) + 3 H2O = sulfite + 3 NADPH + 4 H(+)
- CysI, Sulfite reductase beta subunit (hemoprotein) (COG0155; EC 1.8.1.2): skT53_RS05395 (WP_200760133.1, 560 aa), skT53_RS16100 (WP_200758811.1, 572 aa), skT53_RS17445 (WP_200759041.1, 542 aa)
  hydrogen sulfide + 3 NADP(+) + 3 H2O = sulfite + 3 NADPH + 4 H(+)
- CysE, Serine acetyltransferase (COG1045; EC 2.3.1.30): skT53_RS12060 (WP_200760971.1, 221 aa), skT53_RS16400 (WP_200758864.1, 218 aa)
  L-serine + acetyl-CoA = O-acetyl-L-serine + CoA
- CysK, Cysteine synthase (COG0031; EC 2.5.1.47): skT53_RS12175 (WP_200757301.1, 308 aa)
  O-acetyl-L-serine + hydrogen sulfide = L-cysteine + acetate
Not found in this genome: CysN (COG2895)

Pathway or system: Cysteine biosynthesis.
